L-homocysteine biosynthesis in Candidatus Entotheonella gemina

Class: Amino-acid biosynthesis. Proteins placed by automatic annotation (unreviewed entries).

Sub-pathway: L-homocysteine from S-adenosyl-L-homocysteine
Step 1 of 1: adenosylhomocysteinase (EC 3.13.2.1). Genes: ahcY (ETSY2_15260, W4M8R0)
  S-adenosyl-L-homocysteine + H2O = L-homocysteine + adenosine [RHEA:21708]
